Pathway: Degradation of flavonoids - Lacrimispora xylanolytica
KEGG pathway lxa00946
Organism: Lacrimispora xylanolytica (Prokaryotes > Bacteria > Clostridia > Lacrimispora)
The steps and any description are KEGG's general ones. This genome's genes are matched to them by orthology.
Class: Metabolism > Biosynthesis of other secondary metabolites

Flavone degradation, luteolin/apigenin => DHCA/phloretate (module M00967, partly present)
(1) Luteolin <=> Eriodictyol (R13069). Catalysed by flavone/flavonol reductase: OW255_13790.
(2) Eriodictyol => 3-Hydroxyphloretin. Reaction R13072. No gene is listed for this step.
(3) 3-Hydroxyphloretin => 3,4-Dihydroxyphenylpropanoate + Phloroglucinol. 3-Hydroxyphloretin + H2O <=> 3,4-Dihydroxyphenylpropanoate + Phloroglucinol (R13082, EC 3.7.1.4). Catalysed by phloretin hydrolase: OW255_13800.
(4) New starting compound: Apigenin <=> Naringenin (R13066). Catalysed by flavone/flavonol reductase: OW255_13790.
(5) Naringenin => Phloretin. Reaction R13073. No gene is listed for this step.
(6) Phloretin => Phloretate + Phloroglucinol. Phloretin + H2O <=> Phloretate + Phloroglucinol (R02901, EC 3.7.1.4). Catalysed by phloretin hydrolase: OW255_13800.

Further reactions
  Daidzin => Daidzein. Daidzin + H2O <=> Daidzein + beta-D-Glucose (R13051, EC 3.2.1.21). Catalysed by beta-glucosidase: OW255_01255, OW255_08180, OW255_18925.
  Genistin => Genistein. Genistin + H2O <=> Genistein + beta-D-Glucose (R13052, EC 3.2.1.21). Catalysed by beta-glucosidase: OW255_01255, OW255_08180, OW255_18925.
  Rutin => Isoquercitrin. Rutin + H2O <=> Isoquercitrin + beta-L-Rhamnose (R13063, EC 3.2.1.40). Catalysed by alpha-L-rhamnosidase: OW255_12185.
  Isoquercitrin => Quercetin. Isoquercitrin + H2O <=> Quercetin + beta-D-Glucose (R13065, EC 3.2.1.21). Catalysed by beta-glucosidase: OW255_01255, OW255_08180, OW255_18925.
  Quercetin <=> Taxifolin (R13067). Catalysed by flavone/flavonol reductase: OW255_13790.
  Naringin => Naringenin 7-O-beta-D-glucoside. Naringin + H2O <=> Naringenin 7-O-beta-D-glucoside + beta-L-Rhamnose (R13064, EC 3.2.1.40). Catalysed by alpha-L-rhamnosidase: OW255_12185.
  Naringenin 7-O-beta-D-glucoside => Naringenin. Naringenin 7-O-beta-D-glucoside + H2O <=> Naringenin + beta-D-Glucose (R13081, EC 3.2.1.21). Catalysed by beta-glucosidase: OW255_01255, OW255_08180, OW255_18925.
  Kaempferol <=> Dihydrokaempferol (R13068). Catalysed by flavone/flavonol reductase: OW255_13790.
